Hippo signaling pathway - fly - Vulpes lagopus (Arctic fox)
KEGG pathway vlg04391
Organism: Vulpes lagopus (Arctic fox) (Eukaryotes > Animals > Mammals > Carnivora)
The steps and any description are KEGG's general ones. This genome's genes are matched to them by orthology.
Class: Environmental Information Processing > Signal transduction

Interactions and regulation (reference wiring, genes placed by orthology):
* FJX1 inhibits DCHS1/DCHS2.
* DCHS1/DCHS2 binds FAT4.
* 121491223 [CSNK1E] activates FAT4 by phosphorylation.
* LIX1L activates FAT4.
* LLGL2/LLGL1 inhibits PRKCI.
* PRKCI indirectly activates RASSF2/RASSF4.
* RASSF2/RASSF4 inhibits STK3.
* STK3 activates LATS1/LATS2 and MOB1B/MOB1A by phosphorylation.
* LATS1/LATS2 inhibits YAP1 by phosphorylation.
* ACTG1 group (ACTG1, ACTB, 121477556 [ACTB_G1], 121483270 [ACTB_G1]) indirectly inhibits LATS1/LATS2.
* RERE binds FAT4.
* FJX1 activates FAT4.
* TP63 activates STK3.
* MAPK8/MAPK10/MAPK9 indirectly inhibits LATS1/LATS2.
* NF2 binds WWC1.
* NF2 activates SAV1.
* WWC1 activates SAV1.
* The complex of YAP1 + TEAD1 group (TEAD1, TEAD4, TEAD2, TEAD3) induces expression of CCNE1/CCNE2, MYC, WWC1, FJX1, CRB2/CRB1 and WNT1.
* CRB2/CRB1 binds CRB2/CRB1.
* WTIP/AJUBA/LIMD1 inhibits SAV1 and LATS1/LATS2.
* LLGL2/LLGL1 indirectly inhibits YAP1.
* The complex of TSHZ2/TSHZ1/TSHZ3 + YAP1 induces expression of MYC.

Genes:
* WNT1 (121480178): proto-oncogene Wnt-1 isoform X1 [K03209]
* PPP2R1A (121484445): serine/threonine-protein phosphatase 2A 65 kDa regulatory subunit A alpha isoform isoform X1 [K03456]
* PPP2R1B (121499587): serine/threonine-protein phosphatase 2A 65 kDa regulatory subunit A beta isoform isoform X1 [K03456]
* PARD3 (121496593): partitioning defective 3 homolog isoform X1 [K04237]
* PPP2R2D (121484411): serine/threonine-protein phosphatase 2A 55 kDa regulatory subunit B delta isoform isoform X1 [K04354]
* PPP2R2C (121490126): protein phosphatase 2, regulatory subunit B, gamma isoform X1 [K04354]
* PPP2R2A (121496949): serine/threonine-protein phosphatase 2A 55 kDa regulatory subunit B alpha isoform isoform X1 [K04354]
* PPP2R2B (121497471): serine/threonine-protein phosphatase 2A 55 kDa regulatory subunit B beta isoform isoform X1 [K04354]
* MYC (121499098): myc proto-oncogene protein isoform X1 [K04377]
* PPP2CB (121489947): serine/threonine-protein phosphatase 2A catalytic subunit beta isoform [K04382; EC 3.1.3.16]
* PPP2CA (121495681): serine/threonine-protein phosphatase 2A catalytic subunit alpha isoform [K04382; EC 3.1.3.16]
* STK3 (121498796): serine/threonine-protein kinase 3 isoform X1 [K04412]
* MAPK8 (121482830): mitogen-activated protein kinase 8 isoform X1 [K04440; EC 2.7.11.24]
* MAPK10 (121493739): mitogen-activated protein kinase 10 isoform X1 [K04440; EC 2.7.11.24]
* MAPK9 (121494640): mitogen-activated protein kinase 9 isoform X1 [K04440; EC 2.7.11.24]
* SMAD1 (121481168): mothers against decapentaplegic homolog 1 [K04676]
* RERE (121499569): arginine-glutamic acid dipeptide repeats protein [K05628]
* ACTG1 (121473578): actin, cytoplasmic 2 [K05692]
* 121477556: actin, cytoplasmic 2-like [K05692]
* 121483270: actin, cytoplasmic 1 [K05692]
* ACTB (121487542): actin, cytoplasmic 1 [K05692]
* PRKCI (121477501): protein kinase C iota type [K06069; EC 2.7.11.13]
* PALS1 (121492767): MAGUK p55 subfamily member 5 isoform X1 [K06091]
* PARD6B (121478163): partitioning defective 6 homolog beta [K06093]
* PARD6G (121481909): partitioning defective 6 homolog gamma [K06093]
* PARD6A (121500588): partitioning defective 6 homolog alpha isoform X1 [K06093]
* LLGL2 (121473797): LLGL scribble cell polarity complex component 2 isoform X1 [K06094]
* LLGL1 (121499619): lethal(2) giant larvae protein homolog 1 isoform X1 [K06094]
* MPDZ (121494697): multiple PDZ domain protein [K06095]
* CCNE1 (121476479): G1/S-specific cyclin-E1 isoform X1 [K06626]
* CCNE2 (121498848): G1/S-specific cyclin-E2 isoform X1 [K06626]
* YWHAE (121473268): 14-3-3 protein epsilon isoform X1 [K06630]
* MOB1B (121472739): MOB kinase activator 1B isoform X1 [K06685]
* MOB1A (121491683): MOB kinase activator 1A isoform X1 [K06685]
* LATS1 (121484488): serine/threonine-protein kinase LATS1 [K08791; EC 2.7.11.1]
* LATS2 (121497072): serine/threonine-protein kinase LATS2 [K08791; EC 2.7.11.1]
* 121491223: casein kinase I isoform X1 [K08960; EC 2.7.11.1]
* TSHZ2 (121477741): teashirt [K09236]
* TSHZ1 (121481794): teashirt [K09236]
* TSHZ3 (121484381): teashirt [K09236]
* TEAD1 (121476273): transcriptional enhancer factor TEF-1 isoform X1 [K09448]
* TEAD4 (121480373): transcriptional enhancer factor TEF-3 isoform X1 [K09448]
* TEAD2 (121485149): transcriptional enhancer factor TEF-4 isoform X1 [K09448]
* TEAD3 (121486849): transcriptional enhancer factor TEF-5 [K09448]
* RASSF2 (121478331): Ras association domain-containing protein 2/4 [K09851]
* RASSF4 (121481581): Ras association domain-containing protein 2/4 [K09851]
* TP63 (121477559): tumor protein 63 isoform X1 [K10149]
* DLG1 (121486853): disks large homolog 1 isoform X1 [K12076]
* SCRIB (121498672): protein scribble homolog isoform X1 [K16175]
* 121477394: LOW QUALITY PROTEIN: 14-3-3 protein zeta/delta-like [K16197]
* YWHAB (121478041): 14-3-3 protein beta/alpha [K16197]
* 121485026: 14-3-3 protein zeta/delta-like [K16197]
* YWHAQ (121491667): 14-3-3 protein theta [K16197]
* 121495972: 14-3-3 protein zeta/delta-like [K16197]
* YWHAZ (121498818): 14-3-3 protein zeta/delta [K16197]
* DCHS1 (121476046): protocadherin-16/23 [K16507]
* DCHS2 (121480917): protocadherin-16/23 [K16507]
* FAT4 (121493056): protocadherin Fat 4 [K16669]
* LIX1L (121491665): LIX1-like protein [K16673]
* FJX1 (121471793): four-jointed box protein 1 [K16674]
* ZDHHC14 (121483995): palmitoyltransferase ZDHHC14 isoform X1 [K16675; EC 2.3.1.225]
* ZDHHC18 (121497155): palmitoyltransferase ZDHHC18 [K16675; EC 2.3.1.225]
* LPP (121477519): lipoma-prefererred partner [K16676]
* CRB2 (121473023): protein crumbs homolog 2 [K16681]
* CRB1 (121496490): protein crumbs homolog 1 isoform X1 [K16681]
* WTIP (121485225): Wilms tumor protein 1-interacting protein [K16682]
* AJUBA (121493559): LIM domain-containing protein ajuba [K16682]
* LIMD1 (121495299): LIM domain-containing protein 1 [K16682]
* NF2 (121475470): merlin isoform X1 [K16684]
* WWC1 (121487508): protein KIBRA isoform X1 [K16685]
* SAV1 (121492966): protein salvador homolog 1 [K16686]
* YAP1 (121499555): transcriptional coactivator YAP1 isoform X1 [K16687]
* DLG5 (121487209): disks large homolog 5 isoform X1 [K24050]
